Pyridoxine 5'-phosphate biosynthesis in Nocardioides daedukensis

Class: Cofactor biosynthesis. Proteins placed by automatic annotation (unreviewed entries).

Sub-pathway: pyridoxine 5'-phosphate from D-erythrose 4-phosphate
Step 3 of 5: phosphoserine transaminase (EC 2.6.1.52). Genes: serC (BJ980_001701, A0A7Y9S248)
  O-phospho-L-serine + 2-oxoglutarate = 3-phosphooxypyruvate + L-glutamate [RHEA:14329]
  4-(phosphooxy)-L-threonine + 2-oxoglutarate = (R)-3-hydroxy-2-oxo-4-phosphooxybutanoate + L-glutamate [RHEA:16573]
